# Lipid metabolism > glycerolipid biosynthesis > phosphatidylethanolamine > mitochondrial phosphatidylserine decarboxylation pathway > phosphatidylserine-transfer-dependent route

Organism: Beta vulgaris
Source: MapMan bin assignment (PLAZA 5.0)

Lipid metabolism > glycerolipid biosynthesis > phosphatidylethanolamine > mitochondrial phosphatidylserine decarboxylation pathway > phosphatidylserine-transfer-dependent route > UPS2-Mdm35 phospholipid transfer complex (2):
EL10Ac2g03813, EL10Ac4g10299

Identifier: 5.2.4.3.1
Parent bin: Lipid metabolism > glycerolipid biosynthesis > phosphatidylethanolamine > mitochondrial phosphatidylserine decarboxylation pathway
Child terms with annotated genes: Lipid metabolism > glycerolipid biosynthesis > phosphatidylethanolamine > mitochondrial phosphatidylserine decarboxylation pathway > phosphatidylserine-transfer-dependent route > UPS2-Mdm35 phospholipid transfer complex (2)
